Cysteine biosynthesis in Ktedonobacterales bacterium

Genome GCA_030167145.1 (Chloroflexota); 4 of 8 orthologous groups present.

- MET3, Sulfate adenylyltransferase small subunit (COG2046; EC 2.7.7.4): OJF49_003610 (WIG60862.1, 388 aa)
- CysC, Adenylylsulfate kinase (COG0529; EC 2.7.1.25): OJF49_003613 (WIG60865.1, 221 aa)
- CysE, Serine acetyltransferase (COG1045; EC 2.3.1.30): OJF49_000973 (WIG58228.1, 257 aa)
- CysK, Cysteine synthase (COG0031; EC 2.5.1.47): OJF49_000739 (WIG57994.1, 463 aa), OJF49_003366 (WIG60618.1, 310 aa)
Not found in this genome: CysN (COG2895), CysH (COG0175), CysJ (COG0369), CysI (COG0155)
